AGORA2 Staphylococcus intermedius NCTC 11048: Glycine, serine, alanine, and threonine metabolism
Organism: Staphylococcus intermedius NCTC 11048
21 reactions and 23 genes.

1. aspartate kinase, irreversible (ASPKi)
   L-aspartate + ATP → 4-Phospho-L-aspartate + ADP  (cytosol)
   Genes: SINT_RS03185

2. aspartate-semialdehyde dehydrogenase (ASAD), EC 1.2.1.11
   L-Aspartate 4-semialdehyde + NADP+ + phosphate ⇌ 4-Phospho-L-aspartate + H+ + NADPH  (cytosol)
   Genes: SINT_RS02690

3. choline dehydrogenase (CHOLD), EC 1.1.1.-, 1.1.1.1
   Choline + NAD+ → betaine aldehyde + H+ + NADH  (cytosol)
   Genes: SINT_RS07040

4. betaine-aldehyde dehydrogenase (BETALDHx), EC 1.2.1.8
   betaine aldehyde + H2O + NAD+ → glycine betaine + 2 H+ + NADH  (cytosol)
   Genes: SINT_RS07035

5. betaine-aldehyde dehydrogenase (BETALDHy), EC 1.2.1.8
   betaine aldehyde + H2O + NADP+ → glycine betaine + 2 H+ + NADPH  (cytosol)
   Genes: SINT_RS07035

6. glycerate dehydrogenase (GLYD), EC 1.1.1.29
   H+ + 3-hydroxypyruvate + NADH ⇌ D-glycerate + NAD+  (cytosol)
   Genes: SINT_RS09075 or SINT_RS10935 or SINT_RS13635

7. Glycerate dehydrogenase (NADP) (GLYDy), EC 1.1.1.79, 1.1.1.81
   H+ + 3-hydroxypyruvate + NADPH ⇌ D-glycerate + NADP+  (cytosol)
   Genes: SINT_RS09075 or SINT_RS10935 or SINT_RS13635

8. homoserine dehydrogenase (NADH) (HSDx), EC 1.1.1.3
   L-homoserine + NAD+ ⇌ L-Aspartate 4-semialdehyde + H+ + NADH  (cytosol)
   Genes: SINT_RS03180

9. homoserine dehydrogenase (NADPH) (HSDy), EC 1.1.1.3
   L-homoserine + NADP+ ⇌ L-Aspartate 4-semialdehyde + H+ + NADPH  (cytosol)
   Genes: SINT_RS03180

10. homoserine kinase (HSK), EC 2.7.1.39
   ATP + L-homoserine → ADP + H+ + O-phosphonato-L-homoserine(2-)  (cytosol)
   Genes: SINT_RS01260 or SINT_RS03170

11. Threonine Synthase (THRS), EC 4.2.3.1
   H2O + O-phosphonato-L-homoserine(2-) → phosphate + L-threonine  (cytosol)
   Genes: SINT_RS03175

12. L-threonine dehydrogenase (THRD), EC 1.1.1.103
   NAD+ + L-threonine → L-2-amino-3-oxobutanoic acid + H+ + NADH  (cytosol)
   Genes: SINT_RS10420

13. L-Threonine Deaminase (THRD_L), EC 4.3.1.19
   L-threonine → 2-Oxobutanoate + Ammonium  (cytosol)
   Genes: SINT_RS01510 or SINT_RS01975

14. 3-Phospho-D-glycerateNAD+ 2-oxidoreductase (PGCDr), EC 1.1.1.95
   3-Phospho-D-glycerate + NAD+ ⇌ 3-phosphonatooxypyruvate(3-) + H+ + NADH  (cytosol)
   Genes: SINT_RS04955

15. Phosphoserine Transaminase (PSERT), EC 2.6.1.52
   3-phosphonatooxypyruvate(3-) + L-glutamate → 2-Oxoglutarate + O-Phospho-L-serine  (cytosol)
   Genes: SINT_RS04950

16. Phosphoserine Phosphatase (L-Serine) (PSP_L), EC 3.1.3.3
   H2O + O-Phospho-L-serine → phosphate + L-serine  (cytosol)
   Genes: SINT_RS04960

17. Glycine Hydroxymethyltransferase, Reversible (GHMT2r), EC 2.1.2.1
   L-serine + 5,6,7,8-Tetrahydrofolate ⇌ Glycine + H2O + 5,10-Methylenetetrahydrofolate  (cytosol)
   Genes: SINT_RS11755

18. glycine-cleavage complex (GCCa), EC 1.4.4.2
   Glycine + H+ + Lipoylprotein → S-Aminomethyldihydrolipoylprotein + CO2  (cytosol)
   Genes: SINT_RS08490 or SINT_RS08485

19. glycine cleavage complex (GCCb), EC 2.1.2.10
   S-Aminomethyldihydrolipoylprotein + 5,6,7,8-Tetrahydrofolate → Dihydrolipolprotein + 5,10-Methylenetetrahydrofolate + Ammonium  (cytosol)
   Genes: SINT_RS09760 and SINT_RS08480

20. glycine-cleavage complex (GCCc), EC 1.8.1.4
   Dihydrolipolprotein + NAD+ → H+ + Lipoylprotein + NADH  (cytosol)
   Genes: (SINT_RS09760 and unknown gene) or (SINT_RS08490 and SINT_RS09760 and SINT_RS08485)

21. glycine C-acetyltransferase irreversible (GLYATi)
   Acetyl-CoA + Glycine → L-2-amino-3-oxobutanoic acid + CoA  (cytosol)
   Genes: SINT_RS10425